Siroheme biosynthesis in Paucidesulfovibrio gracilis DSM 16080

Class: Porphyrin-containing compound metabolism. Proteins placed by automatic annotation (unreviewed entries).

Sub-pathway: sirohydrochlorin from precorrin-2
Step 1 of 1: precorrin-2 dehydrogenase (EC 1.3.1.76). Genes: SAMN02745704_01183 (A0A1T4WMZ9)
  precorrin-2 + NAD(+) = sirohydrochlorin + NADH + 2 H(+) [RHEA:15613]

Not placed at a step:
Other members. Genes: SAMN02745704_02882 (A0A1T4Y811)
